A KEGG organism pathway
Organism: Acetobacter orientalis (Prokaryotes > Bacteria > Alphaproteobacteria > Acetobacter)
Derived from the reference map by orthology, which does not show that the pathway is active here.

## Reactions
- D-Glucose 1-phosphate => dTDP-glucose. dTTP + D-Glucose 1-phosphate <=> Diphosphate + dTDP-glucose (R02328, EC 2.7.7.24). Catalysed by glucose-1-phosphate thymidylyltransferase: AcetOri_orf02188, AcetOri_orf02831.
- dTDP-glucose => dTDP-4-oxo-6-deoxy-D-glucose. dTDP-glucose <=> dTDP-4-oxo-6-deoxy-D-glucose + H2O (R06513, EC 4.2.1.46). Catalysed by dTDP-glucose 4,6-dehydratase: AcetOri_orf02187, AcetOri_orf02829.

This pathway is Acarbose and validamycin biosynthesis - Acetobacter orientalis.
KEGG pathway aot00525
Class: Metabolism > Biosynthesis of other secondary metabolites
